Tetrahydrofolate biosynthesis in Marinobacter salinus

Class: Cofactor biosynthesis. Proteins placed by automatic annotation (unreviewed entries).

Sub-pathway: 7,8-dihydrofolate from 2-amino-4-hydroxy-6-hydroxymethyl-7,8-dihydropteridine diphosphate and 4-aminobenzoate
Step 1 of 2: dihydropteroate synthase (EC 2.5.1.15). Genes: BKP64_18280 (A0A1D9GQY0)
  (7,8-dihydropterin-6-yl)methyl diphosphate + 4-aminobenzoate = 7,8-dihydropteroate + diphosphate [RHEA:19949]
Step 2 of 2: tetrahydrofolate synthase (EC 6.3.2.17); dihydrofolate synthase (EC 6.3.2.12). Genes: BKP64_05020 (A0A1D9GJ55)
  (6S)-5,6,7,8-tetrahydrofolyl-(gamma-L-Glu)(n) + L-glutamate + ATP = (6S)-5,6,7,8-tetrahydrofolyl-(gamma-L-Glu)(n+1) + ADP + phosphate + H(+) [RHEA:10580]
  7,8-dihydropteroate + L-glutamate + ATP = 7,8-dihydrofolate + ADP + phosphate + H(+) [RHEA:23584]
  (6R)-5,10-methylenetetrahydrofolyl-(gamma-L-Glu)(n) + L-glutamate + ATP = (6R)-5,10-methylenetetrahydrofolyl-(gamma-L-Glu)(n+1) + ADP + phosphate + H(+) [RHEA:51912]
  10-formyltetrahydrofolyl-(gamma-L-Glu)(n) + L-glutamate + ATP = 10-formyltetrahydrofolyl-(gamma-L-Glu)(n+1) + ADP + phosphate + H(+) [RHEA:51904]

Sub-pathway: 5,6,7,8-tetrahydrofolate from 7,8-dihydrofolate
Step 1 of 1: dihydrofolate reductase (EC 1.5.1.3). Genes: BKP64_11405 (A0A1D9GMU0)
  (6S)-5,6,7,8-tetrahydrofolate + NADP(+) = 7,8-dihydrofolate + NADPH + H(+) [RHEA:15009]

Not placed at a step:
Other members. Genes: BKP64_12725 (A0A1D9GMU3), BKP64_12745 (A0A1D9GMV4)
